2-deoxy-D-ribose 1-phosphate degradation in Daphnia magna

Class: Carbohydrate degradation. Proteins placed by automatic annotation (unreviewed entries).

Sub-pathway: D-glyceraldehyde 3-phosphate and acetaldehyde from 2-deoxy-alpha-D-ribose 1-phosphate
Step 2 of 2: deoxyribose-phosphate aldolase (EC 4.1.2.4). Genes: APZ42_013623 (A0A0P6E2B4), EOG090X08W6 (A0A4Y7MDZ7)
  2-deoxy-D-ribose 5-phosphate = D-glyceraldehyde 3-phosphate + acetaldehyde [RHEA:12821]
